Dafachronic acid biosynthesis in Scophthalmus maximus

Class: Steroid hormone biosynthesis. Proteins placed by automatic annotation (unreviewed entries).

Member: cholesterol 7-desaturase (EC 1.14.19.21). Genes: SMAX5B_015179 (A0A2U9CEQ2)
  cholesterol + NADH + O2 + H(+) = 7-dehydrocholesterol + NAD(+) + 2 H2O [RHEA:51644]
  cholesterol + NADPH + O2 + H(+) = 7-dehydrocholesterol + NADP(+) + 2 H2O [RHEA:45024]
